MapMan bin: Cell cycle organisation > DNA replication > elongation > DNA polymerase delta complex > component POLD2
Species: Setaria viridis
Database: MapMan bin assignment (PLAZA 5.0)
Identifier: 13.2.3.2.2
Parent bin: Cell cycle organisation > DNA replication > elongation > DNA polymerase delta complex

Genes assigned to this bin (1):
- LOC117839294 (DNA polymerase delta small subunit)
